A KEGG organism pathway
Organism: Enterococcus thailandicus (Prokaryotes > Bacteria > Bacilli > Enterococcus)
The steps and any description are KEGG's general ones. This genome's genes are matched to them by orthology.

## Reactions
  Acetyl-CoA => Acetoacetyl-CoA. 2 Acetyl-CoA <=> CoA + Acetoacetyl-CoA (R00238, EC 2.3.1.9). Catalysed by acetyl-CoA C-acetyltransferase: CK496_05835.
  Glycine => L-Serine. 5,10-Methylenetetrahydrofolate + Glycine + H2O <=> Tetrahydrofolate + L-Serine (R00945, EC 2.1.2.1). Catalysed by glycine hydroxymethyltransferase: glyA (CK496_10470).
  Glycine => Ammonia. Glycine + Tetrahydrofolate + NAD+ <=> 5,10-Methylenetetrahydrofolate + Ammonia + CO2 + NADH + H+ (R01221, EC 1.4.1.27). Catalysed by dihydrolipoyl dehydrogenase: lpdA (CK496_07810); glycine cleavage system H protein: CK496_10400.
  L-Glutamate => L-Glutamine. ATP + L-Glutamate + Ammonia <=> ADP + Orthophosphate + L-Glutamine (R00253, EC 6.3.1.2). Catalysed by glutamine synthetase: glnA (CK496_09280).
  D-Glycerate => 2-Phospho-D-glycerate. D-Glycerate + ATP <=> 2-Phospho-D-glycerate + ADP (R08572, EC 2.7.1.165). Catalysed by glycerate 2-kinase: CK496_02250, CK496_05920.
  4-Hydroxy-2-oxoglutarate <=> Pyruvate + Glyoxylate (R00470, EC 4.1.3.42). Catalysed by 2-dehydro-3-deoxyphosphogluconate aldolase / (4S)-4-hydroxy-2-oxoglutarate aldolase: CK496_01010, CK496_10230.

This pathway is Glyoxylate and dicarboxylate metabolism - Enterococcus thailandicus.
KEGG pathway eth00630
Class: Metabolism > Carbohydrate metabolism
